L-isoleucine biosynthesis in Bordetella ansorpii

Class: Amino-acid biosynthesis. Proteins placed by automatic annotation (unreviewed entries).

Sub-pathway: 2-oxobutanoate from L-threonine
Step 1 of 1: threonine ammonia-lyase (EC 4.3.1.19). Genes: ilvA_1 (SAMEA3906486_03020, A0A157SIN6)
  L-threonine = 2-oxobutanoate + NH4(+) [RHEA:22108]

Sub-pathway: L-isoleucine from 2-oxobutanoate
Step 1 of 4: acetolactate synthase (EC 2.2.1.6). Genes: ilvG1 (SAMEA3906486_01035, A0A157S811), ilvH (SAMEA3906486_04915, A0A157SU92), ilvI1 (SAMEA3906486_04916, A0A157SV02)
  2 pyruvate + H(+) = (2S)-2-acetolactate + CO2 [RHEA:25249]
Step 2 of 4: ketol-acid reductoisomerase (NADP(+)) (EC 1.1.1.86); ketol-acid reductoisomerase [NAD(P)(+)] (EC 1.1.1.383). Genes: ilvC (SAMEA3906486_04914, A0A157STX9)
  (2R)-2,3-dihydroxy-3-methylbutanoate + NADP(+) = (2S)-2-acetolactate + NADPH + H(+) [RHEA:22068]
  (2R,3R)-2,3-dihydroxy-3-methylpentanoate + NADP(+) = (S)-2-ethyl-2-hydroxy-3-oxobutanoate + NADPH + H(+) [RHEA:13493]
Step 3 of 4: dihydroxy-acid dehydratase (EC 4.2.1.9). Genes: ilvD_1 (SAMEA3906486_01638, A0A157SB47), ilvD_2 (SAMEA3906486_04606, A0A157SSB3)
  (2R,3R)-2,3-dihydroxy-3-methylpentanoate = (S)-3-methyl-2-oxopentanoate + H2O [RHEA:27694]
  (2R)-2,3-dihydroxy-3-methylbutanoate = 3-methyl-2-oxobutanoate + H2O [RHEA:24809]
Step 4 of 4: branched-chain-amino-acid transaminase (EC 2.6.1.42). Genes: ilvE_3 (SAMEA3906486_02882, A0A157SI17)
  L-leucine + 2-oxoglutarate = 4-methyl-2-oxopentanoate + L-glutamate [RHEA:18321]
  L-valine + 2-oxoglutarate = 3-methyl-2-oxobutanoate + L-glutamate [RHEA:24813]
  L-isoleucine + 2-oxoglutarate = (S)-3-methyl-2-oxopentanoate + L-glutamate [RHEA:24801]
Step 4 of 4: branched-chain-amino-acid transaminase (EC 2.6.1.42). Genes: ilvE_2 (SAMEA3906486_01519, A0A157SAI5)
  L-valine + 2-oxoglutarate = 3-methyl-2-oxobutanoate + L-glutamate [RHEA:24813]
  L-isoleucine + 2-oxoglutarate = (S)-3-methyl-2-oxopentanoate + L-glutamate [RHEA:24801]
  L-leucine + 2-oxoglutarate = 4-methyl-2-oxopentanoate + L-glutamate [RHEA:18321]
